Tricarboxylic acid cycle in Corynebacterium resistens DSM 45100

Class: Carbohydrate metabolism. Proteins placed by automatic annotation (unreviewed entries).

Sub-pathway: (S)-malate from fumarate
Step 1 of 1: fumarate hydratase (EC 4.2.1.2). Genes: fum (CRES_1590, F8E072)
  (S)-malate = fumarate + H2O [RHEA:12460]

Sub-pathway: oxaloacetate from (S)-malate (quinone route)
Step 1 of 1: malate dehydrogenase (quinone) (EC 1.1.5.4). Genes: mqo (CRES_1242, F8DY87)
  (S)-malate + a quinone = a quinol + oxaloacetate [RHEA:46012]

Sub-pathway: isocitrate from oxaloacetate
Step 1 of 2: citrate synthase (unknown stereospecificity) (EC 2.3.3.16); citrate (Si)-synthase (EC 2.3.3.1). Genes: gltA (CRES_0336, F8DXF4), prpC (CRES_1755, F8E1F5)
  oxaloacetate + acetyl-CoA + H2O = citrate + CoA + H(+) [RHEA:16845]
Step 2 of 2: aconitate hydratase (EC 4.2.1.3); 2-methylisocitrate dehydratase (EC 4.2.1.99). Genes: acn (CRES_1051, F8E2J4)
  citrate = D-threo-isocitrate [RHEA:10336]
  (2S,3R)-3-hydroxybutane-1,2,3-tricarboxylate = 2-methyl-cis-aconitate + H2O [RHEA:17941]

Sub-pathway: succinyl-CoA from 2-oxoglutarate (dehydrogenase route)
Step 1 of 1: dihydrolipoyllysine-residue succinyltransferase (EC 2.3.1.61); oxoglutarate dehydrogenase (succinyl-transferring) (EC 1.2.4.2). Genes: sucA (CRES_1449, F8DZI4)
  N(6)-[(R)-dihydrolipoyl]-L-lysyl-[protein] + succinyl-CoA = N(6)-[(R)-S(8)-succinyldihydrolipoyl]-L-lysyl-[protein] + CoA [RHEA:15213]
  N(6)-[(R)-lipoyl]-L-lysyl-[protein] + 2-oxoglutarate + H(+) = N(6)-[(R)-S(8)-succinyldihydrolipoyl]-L-lysyl-[protein] + CO2 [RHEA:12188]

Sub-pathway: succinate from succinyl-CoA (ligase route)
Step 1 of 1: succinate--CoA ligase (ADP-forming) (EC 6.2.1.5); succinate--CoA ligase (GDP-forming) (EC 6.2.1.4). Genes: sucD (CRES_1784, F8E1I4), sucC (CRES_1785, F8E1I5)
  succinate + ATP + CoA = succinyl-CoA + ADP + phosphate [RHEA:17661]
  GTP + succinate + CoA = succinyl-CoA + GDP + phosphate [RHEA:22120]
